A KEGG organism pathway
Organism: Verticillium dahliae (Eukaryotes > Fungi > Ascomycetes > Sordariomycetes)
Derived from the reference map by orthology, which does not show that the pathway is active here.

[Reactions]
* O-1-Alk-1-enyl-2-acyl-sn-glycero-3-phosphoethanolamine => 1-(1-Alkenyl)-sn-glycero-3-phosphoethanolamine. O-1-Alk-1-enyl-2-acyl-sn-glycero-3-phosphoethanolamine + H2O <=> 1-(1-Alkenyl)-sn-glycero-3-phosphoethanolamine + Carboxylate (R07379, EC 3.1.1.4). Catalysed by TAG lipase / steryl ester hydrolase / phospholipase A2 / LPA acyltransferase: VDAG_06760; cytosolic phospholipase A2: VDAG_00734.
* O-1-Alk-1-enyl-2-acyl-sn-glycero-3-phosphoethanolamine <=> 1-Alkenyl-2-acylglycerol. O-1-Alk-1-enyl-2-acyl-sn-glycero-3-phosphoethanolamine + CMP <=> 1-Alkenyl-2-acylglycerol + CDP-ethanolamine (R07384, EC 2.7.8.1). Catalysed by ethanolaminephosphotransferase: VDAG_01052, VDAG_02561.
* O-1-Alk-1-enyl-2-acyl-sn-glycero-3-phosphoethanolamine => 2-Acyl-1-(1-alkenyl)-sn-glycero-3-phosphate. O-1-Alk-1-enyl-2-acyl-sn-glycero-3-phosphoethanolamine + H2O <=> 2-Acyl-1-(1-alkenyl)-sn-glycero-3-phosphate + Ethanolamine (R07385, EC 3.1.4.4). Catalysed by phospholipase D1/2: VDAG_00503, VDAG_01826, p1.
* 2-Acetyl-1-alkyl-sn-glycero-3-phosphocholine => 1-Organyl-2-lyso-sn-glycero-3-phosphocholine. 2-Acetyl-1-alkyl-sn-glycero-3-phosphocholine + H2O <=> 1-Organyl-2-lyso-sn-glycero-3-phosphocholine + Acetate (R04452, EC 3.1.1.47). Catalysed by platelet-activating factor acetylhydrolase: VDAG_01071; platelet-activating factor acetylhydrolase IB subunit alpha: VDAG_10218.
* 1-Organyl-2-lyso-sn-glycero-3-phosphocholine => 2-Acetyl-1-alkyl-sn-glycero-3-phosphocholine. Acetyl-CoA + 1-Organyl-2-lyso-sn-glycero-3-phosphocholine <=> CoA + 2-Acetyl-1-alkyl-sn-glycero-3-phosphocholine (R03437, EC 2.3.1.67). Catalysed by lysophospholipid acyltransferase: VDAG_06289.
* 1-Radyl-2-acyl-sn-glycero-3-phosphocholine => 1-Organyl-2-lyso-sn-glycero-3-phosphocholine. 1-Radyl-2-acyl-sn-glycero-3-phosphocholine + H2O <=> 1-Organyl-2-lyso-sn-glycero-3-phosphocholine + Carboxylate (R07387, EC 3.1.1.4). Catalysed by TAG lipase / steryl ester hydrolase / phospholipase A2 / LPA acyltransferase: VDAG_06760; cytosolic phospholipase A2: VDAG_00734.
* 1-Alkyl-2-acylglycerol => 1-Alkyl-2-acylglycerophosphoethanolamine. CDP-ethanolamine + 1-Alkyl-2-acylglycerol <=> CMP + 1-Alkyl-2-acylglycerophosphoethanolamine (R06364, EC 2.7.8.1). Catalysed by ethanolaminephosphotransferase: VDAG_01052, VDAG_02561.
* O-Alkylglycerone phosphate => 1-Alkyl-sn-glycero-3-phosphate. 1-Alkyl-sn-glycero-3-phosphate + NADP+ <=> O-Alkylglycerone phosphate + NADPH + H+ (R04360, EC 1.1.1.101). Catalysed by 1-acylglycerone phosphate reductase: VDAG_04864, VDAG_04967, VDAG_07771.

[Other genes on the map]
* VDAG_08074: phospholipase

Name of this pathway: Ether lipid metabolism - Verticillium dahliae
KEGG pathway vda00565
Class: Metabolism > Lipid metabolism
